Reactions with no subsystem in Flavobacterium cucumis DSM 18830
Subsystem of AGORA2 Flavobacterium cucumis DSM 18830, a genome-scale metabolic model of Flavobacterium cucumis DSM 18830, version 2.01. It holds 10 reactions and 8 genes.

reaction | equation | compartment | EC | gene rule | PMID
ATPS4pp: ATP synthase (four protons for one ATP), periplasmatic | ADP [cytosol] + 4 H+ [periplasm] + phosphate [cytosol] -> ATP [cytosol] + H2O [cytosol] + 3 H+ [cytosol] | several | - | - | -
CYO1b: cytochrome-c oxidase (2 protons) | 2 Ferrocytochrome C + 2 H+ + 0.5 O2 -> 2 Ferricytochrome c + H2O | cytosol | 1.9.3.1 | BUE95_RS02065 or BUE95_RS13245 or BUE95_RS01975 or BUE95_RS02060 or BUE95_RS01970 or BUE95_RS13235 or (BUE95_RS13235 or BUE95_RS10865) | -
CYOO3pp: cytochrome-c oxidase (H+/e- = 2), periplasmatic | 2 Ferrocytochrome C [cytosol] + 6 H+ [cytosol] + 0.5 O2 [cytosol] -> 2 Ferricytochrome c [cytosol] + H2O [cytosol] + 4 H+ [periplasm] | several | - | - | -
CYTBDpp: cytochrome oxidase bd (ubiquinol-8: 2 protons), periplasmatic | 2 H+ [cytosol] + 0.5 O2 [cytosol] + Ubiquinol-8 [cytosol] -> H2O [cytosol] + 2 H+ [periplasm] + Ubiquinone-8 [cytosol] | several | - | - | -
NADH5: NADH dehydrogenase (ubiquinone-8 ) | H+ + NADH + Ubiquinone-8 -> NAD+ + Ubiquinol-8 | cytosol | 1.6.5.3 | BUE95_RS09445 | -
NADH6pp: NADH dehydrogenase (ubiquinone-8 & 3.5 protons), periplasmatic | 4.5 H+ [cytosol] + NADH [cytosol] + Ubiquinone-8 [cytosol] -> 3.5 H+ [periplasm] + NAD+ [cytosol] + Ubiquinol-8 [cytosol] | several | - | - | -
NADH9: NADH dehydrogenase (demethylmenaquinone-8 & 0 protons) | 2-Demethylmenaquinone 8 + H+ + NADH -> 2-Demethylmenaquinol 8 + NAD+ | cytosol | 1.6.5.3 | BUE95_RS09445 | -
CYTBD2pp: cytochrome oxidase bd (menaquinol-8: 2 protons), periplasmatic | 2 H+ [cytosol] + Menaquinol 8 [cytosol] + 0.5 O2 [cytosol] -> H2O [cytosol] + 2 H+ [periplasm] + Menaquinone 8 [cytosol] | several | - | - | -
NADH10: NADH dehydrogenase (menaquinone-8 & 0 protons) | H+ + Menaquinone 8 + NADH -> Menaquinol 8 + NAD+ | cytosol | 1.6.5.3 | BUE95_RS09445 | -
bio1 | 0.0079397 10-Formyltetrahydrofolate + 0.0079397 2-Demethylmenaquinone 8 + 0.0079397 5-Methyltetrahydrofolate + 0.0079397 acyl carrier protein + 0.0018061 Peptidoglycan polymer (n subunits) + 0.0079397 Adenosylcobalamin + 0.26756 L-alanine + 0.0079397 S-Adenosyl-L-methionine + 0.1934 L-arginine + 0.14833 L-asparagine + 0.14833 L-aspartate + 41.2914 ATP + 0.0079397 calcium(2+) + 0.0079397 Chloride + 0.0085871 cardiolipin (tetraoctadecanoyl, n-C18:0) + 0.0085871 cardiolipin (14-methyl-hexadecanoyl, anteiso-C17) + 0.0085871 cardiolipin (15-methyl-hexadecanoyl, iso-C17) + 0.0079397 CoA + 0.0079397 Co2+ + 0.025039 core oligosaccharide lipid A + 0.026124 CTP + 0.0079397 Cu2+ + 0.056954 L-cysteine + 0.017981 dATP + 0.0088966 dCTP + 0.0088966 dGTP + DNA replication + 0.02504 dTDP-L-rhamnose + 0.017981 dTTP + 0.0079397 FAD + 0.0079397 Fe2+ + 0.0079397 Fe3+ + 0.261 L-glutamine + 0.261 L-glutamate + 0.40933 Glycine + 0.0079397 Reduced glutathione + 0.042403 GTP + 41.257 H+ + 0.081948 L-histidine + 0.27043 L-isoleucine + 0.0079397 potassium + 0.02504 KDO(2)-lipid IV(A) with laurate + 0.34746 L-leucine + 0.3237 L-lysine + 0.1135 L-methionine + 0.0079397 magnesium + 0.0079397 Mn2+ + 0.0079397 Menaquinone 8 + 0.0079397 NAD+ + 0.0079397 NADP+ + 0.0085871 phosphatidylethanolamine (dioctadecanoyl, n-C18:0) + 0.0085871 Phosphatidylethanolamine (14-methyl-hexadecanoyl, anteiso-C17) + 0.0085871 Phosphatidylethanolamine (15-methyl-hexadecanoyl, iso-C17) + 0.0085871 Phosphatidylglycerol (dioctadecanoyl, n-C18:0) + 0.0085871 Phosphatidylglycerol (14-methyl-hexadecanoyl, anteiso-C17) + 0.0085871 Phosphatidylglycerol (15-methyl-hexadecanoyl, iso-C17) + 0.17619 L-phenylalanine + 0.0079397 Protoheme + 0.16103 L-proline + Protein biosynthesis + 0.0079397 Putrescine + 0.0079397 Pyridoxal 5-phosphate + 0.0079397 Ubiquinone-8 + 0.0079397 Riboflavin + RNA transcription + 0.21675 L-serine + 0.0079397 Siroheme + 0.0079397 sulfate + 0.0079397 Spermidine + 0.0079397 5,6,7,8-Tetrahydrofolate + 0.0079397 Thiamine diphosphate + 0.18684 L-threonine + 0.054496 L-tryptophan + 0.11104 L-tyrosine + 0.0018061 Undecaprenyl diphosphate + 0.028225 UTP + 0.30772 L-valine + 0.0079397 Zinc -> 0.0072242 Peptidoglycan polymer (n-1 subunits) + 41.257 ADP + 0.0079397 apoprotein + Produced biomass + 0.0079397 Cobinamide + 0.0079397 5,6-Dimethylbenzimidazole + 45.354 H2O + 41.2491 phosphate + 0.1849 Diphosphate | cytosol | - | - | -

Genes: BUE95_RS02065, BUE95_RS13245, BUE95_RS01975, BUE95_RS02060, BUE95_RS01970, BUE95_RS13235, BUE95_RS10865, BUE95_RS09445